Fatty acid elongation in unclassified Veillonella (metagenomic species pangenome msp_1294)
Subsystem of Gut microbiome atlas model msp_1294, a genome-scale metabolic model of unclassified Veillonella (metagenomic species pangenome msp_1294). It holds 6 reactions.
The model file names no subsystems; reactions are grouped by the subsystem or pathway that their identifiers have in BiGG, VMH, KEGG or MetaCyc, so a group may be only a fragment of its pathway.

1. Acetyl-CoA:acetyl-CoA C-acetyltransferase (rxn00874), EC 2.3.1.9, 2.3.1.16
   CoA + 3-Oxohexanoyl-CoA -> Acetyl-CoA + Butyryl-CoA  (cytosol)

2. Octanoyl-CoA:acetyl-CoA C-acyltransferase (rxn02680), EC 2.3.1.16
   CoA + 3-Oxodecanoyl-CoA -> Acetyl-CoA + Octanoyl-CoA  (cytosol)

3. myristoyl-CoA:acetylCoA C-myristoyltransferase (rxn02804), EC 2.3.1.16, 2.3.1.155
   CoA + 3-Oxopalmitoyl-CoA -> Acetyl-CoA + Myristoyl-CoA  (cytosol)

4. Decanoyl-CoA:acetyl-CoA C-acyltransferase (rxn03243), EC 2.3.1.16
   CoA + 3-Oxododecanoyl-CoA -> Acetyl-CoA + Decanoyl-CoA  (cytosol)

5. Hexanoyl-CoA:acetyl-CoA C-acyltransferase (rxn03248), EC 2.3.1.16
   CoA + 3-Oxooctanoyl-CoA -> Acetyl-CoA + Hexanoyl-CoA  (cytosol)

6. Lauroyl-CoA:acetyl-CoA C-acyltransferase (rxn06510), EC 2.3.1.16
   CoA + 3-Oxotetradecanoyl-CoA -> Acetyl-CoA + Lauroyl-CoA  (cytosol)